tRNA modification in Melioribacter roseus P3M-2

Genome GCF_000279145.1 (Other_Bacteria); 34 of 67 orthologous groups present.

- DusA, tRNA-dihydrouridine synthase (COG0042; EC 1.3.1.91): MROS_RS08875 (WP_014856392.1, 355 aa), MROS_RS14195 (WP_014857420.1, 331 aa)
  (1) 5,6-dihydrouridine(20) in tRNA + NADP(+) = uridine(20) in tRNA + NADPH + H(+). (2) 5,6-dihydrouridine(20) in tRNA + NAD(+) = uridine(20) in tRNA + NADH + H(+)
- MiaA, tRNA A37 N6-isopentenylltransferase MiaA (COG0324; EC 2.5.1.75): MROS_RS03825 (WP_014855416.1, 298 aa), MROS_RS10155 (WP_014856632.1, 305 aa)
  adenosine(37) in tRNA + dimethylallyl diphosphate = N(6)-dimethylallyladenosine(37) in tRNA + diphosphate
- MiaB, tRNA A37 methylthiotransferase MiaB (COG0621; EC 2.8.4.3): MROS_RS08305 (WP_157867358.1, 429 aa), MROS_RS08395 (WP_014856296.1, 441 aa), MROS_RS09300 (WP_014856467.1, 441 aa)
  N(6)-dimethylallyladenosine(37) in tRNA + (sulfur carrier)-SH + AH2 + 2 S-adenosyl-L-methionine = 2-methylsulfanyl-N(6)-dimethylallyladenosine(37) in tRNA + (sulfur carrier)-H + 5'-deoxyadenosine + L-methionine + A + S-adenosyl-L-homocysteine + 2 H(+)
- TsaB, tRNA A37 threonylcarbamoyladenosine modification protein TsaB (COG1214): MROS_RS15310 (WP_051015884.1, 220 aa)
- TsaC, tRNA A37 threonylcarbamoyladenosine synthetase subunit TsaC/SUA5/YrdC (COG0009; EC 2.7.7.87): MROS_RS03655 (WP_014855383.1, 332 aa), MROS_RS07600 (WP_014856144.1, 204 aa)
  L-threonine + hydrogencarbonate + ATP = L-threonylcarbamoyladenylate + diphosphate + H2O
- TsaD, tRNA A37 threonylcarbamoyltransferase TsaD (COG0533; EC 2.3.1.234): MROS_RS00305 (WP_014854741.1, 344 aa)
  L-threonylcarbamoyladenylate + adenosine(37) in tRNA = N(6)-L-threonylcarbamoyladenosine(37) in tRNA + AMP + H(+)
- TsaE, tRNA A37 threonylcarbamoyladenosine biosynthesis protein TsaE (COG0802): MROS_RS12400 (WP_014857071.1, 146 aa)
- Trm11, tRNA G10 N-methylase Trm11 (COG1041; EC 2.1.1.214): MROS_RS07985 (WP_014856220.1, 527 aa)
  guanosine(10) in tRNA + S-adenosyl-L-methionine = N(2)-methylguanosine(10) in tRNA + S-adenosyl-L-homocysteine + H(+)
- TrmB, tRNA G46 N7-methylase TrmB (COG0220; EC 2.1.1.33): MROS_RS05245 (WP_014855691.1, 214 aa)
  guanosine(46) in tRNA + S-adenosyl-L-methionine = N(7)-methylguanosine(46) in tRNA + S-adenosyl-L-homocysteine
- TrmD, tRNA G37 N-methylase TrmD (COG0336; EC 2.1.1.228): MROS_RS01405 (WP_014854947.1, 216 aa)
  guanosine(37) in tRNA + S-adenosyl-L-methionine = N(1)-methylguanosine(37) in tRNA + S-adenosyl-L-homocysteine + H(+)
- MnmA, tRNA U34 2-thiouridine synthase MnmA/TrmU, contains the PP-loop ATPase domain (COG0482; EC 2.8.1.13): MROS_RS13135 (WP_014857216.1, 362 aa)
  S-sulfanyl-L-cysteinyl-[protein] + uridine(34) in tRNA + AH2 + ATP = 2-thiouridine(34) in tRNA + L-cysteinyl-[protein] + A + AMP + diphosphate + H(+)
- MnmE, tRNA U34 5-carboxymethylaminomethyl modifying GTPase MnmE/TrmE (COG0486): MROS_RS05175 (WP_014855677.1, 455 aa)
- MnmG, tRNA U34 5-carboxymethylaminomethyl modifying enzyme MnmG/GidA (COG0445): MROS_RS05180 (WP_014855678.1, 627 aa)
- PcnB, tRNA nucleotidyltransferase/poly(A) polymerase (COG0617; EC 2.7.7.72): MROS_RS11745 (WP_014856941.1, 470 aa)
  a tRNA precursor + 2 CTP + ATP = a tRNA with a 3' CCA end + 3 diphosphate
- QueA, S-adenosylmethionine:tRNA-ribosyltransferase-isomerase (queuine synthetase) (COG0809; EC 2.4.99.17): MROS_RS09470 (WP_014856499.1, 345 aa)
  7-aminomethyl-7-carbaguanosine(34) in tRNA + S-adenosyl-L-methionine = epoxyqueuosine(34) in tRNA + adenine + L-methionine + 2 H(+)
- QueC, 7-cyano-7-deazaguanine synthase (queuosine biosynthesis) (COG0603; EC 6.3.4.20): MROS_RS07990 (WP_014856221.1, 227 aa)
  7-carboxy-7-carbaguanine + NH4(+) + 2 ATP = 7-cyano-7-carbaguanine + 2 AMP + 2 diphosphate + 2 H(+)
- QueD, 6-pyruvoyl-tetrahydropterin synthase (COG0720; EC 4.1.2.50): MROS_RS02875 (WP_226990968.1, 139 aa), MROS_RS10235 (WP_014856648.1, 135 aa)
  7,8-dihydroneopterin 3'-triphosphate + H2O = 6-carboxy-5,6,7,8-tetrahydropterin + triphosphate + acetaldehyde + 2 H(+)
- QueE, 7-carboxy-7-deazaguanine synthase NrdG/QueE (COG0602; EC:4.3.99.3): MROS_RS02870 (WP_014855232.1, 212 aa)
  6-carboxy-5,6,7,8-tetrahydropterin + H(+) = 7-carboxy-7-carbaguanine + NH4(+)
- QueFC, NADPH-dependent 7-cyano-7-deazaguanine reductase QueF, C-terminal domain (COG0780; EC 1.7.1.13): MROS_RS07975 (WP_014856218.1, 118 aa)
  7-aminomethyl-7-carbaguanine + 2 NADP(+) = 7-cyano-7-carbaguanine + 2 NADPH + 3 H(+)
- QueG, Epoxyqueuosine reductase QueG (queuosine biosynthesis) (COG1600; EC 1.17.99.6): MROS_RS02150 (WP_014855087.1, 310 aa)
  epoxyqueuosine(34) in tRNA + AH2 = queuosine(34) in tRNA + A + H2O
- SpoU, tRNA G18 (ribose-2'-O)-methylase SpoU (COG0566; EC 2.1.1.34): MROS_RS01980 (WP_014855054.1, 247 aa), MROS_RS02250 (WP_014855108.1, 178 aa), MROS_RS07290 (WP_014856084.1, 261 aa), MROS_RS09865 (WP_014856576.1, 196 aa)
  guanosine(18) in tRNA + S-adenosyl-L-methionine = 2'-O-methylguanosine(18) in tRNA + S-adenosyl-L-homocysteine + H(+)
- TadA, tRNA(Arg) A34 adenosine deaminase TadA (COG0590; EC 3.5.4.33): MROS_RS00035 (WP_014854687.1, 156 aa)
  adenosine(34) in tRNA + H2O + H(+) = inosine(34) in tRNA + NH4(+)
- RluF, tRNA(Tyr)-35 pseudouridylate synthase RluF (COG1187): MROS_RS02420 (WP_014855141.1, 192 aa), MROS_RS13110 (WP_226990956.1, 237 aa)
- Tgt, Queuine/archaeosine tRNA-ribosyltransferase (COG0343; EC 2.4.2.29): MROS_RS13985 (WP_014857379.1, 382 aa)
  7-aminomethyl-7-carbaguanine + guanosine(34) in tRNA = 7-aminomethyl-7-carbaguanosine(34) in tRNA + guanine
- TilS, tRNA(Ile)-lysidine synthase TilS/MesJ or tRNA-C32 2-thiocytidine synthase TtcA (COG0037; EC 6.3.4.19;EC 2.8.1.-): MROS_RS02300 (WP_014855118.1, 450 aa), MROS_RS13740 (WP_014857332.1, 387 aa), MROS_RS13770 (WP_014857338.1, 383 aa)
  cytidine(34) in tRNA(Ile2) + L-lysine + ATP = lysidine(34) in tRNA(Ile2) + AMP + diphosphate + H(+)
- Trm4, tRNA-C34 or C48 C5-methylase Trm4/Trm9 (COG0144; EC:2.1.1.229;EC 2.1.1.-): MROS_RS08955 (WP_226990941.1, 448 aa), MROS_RS15025 (WP_014856060.1, 476 aa)
  5-(carboxymethyl)uridine(34) in tRNA + S-adenosyl-L-methionine = 5-(2-methoxy-2-oxoethyl)uridine(34) in tRNA + S-adenosyl-L-homocysteine
- TrmA, tRNA/tmRNA/rRNA uracil-C5-methylase, TrmA/RlmC/RlmD family (COG2265; EC 2.1.1.35;EC 2.1.1.189;EC 2.1.1.190): MROS_RS05890 (WP_014855820.1, 481 aa)
  uridine(54) in tRNA + S-adenosyl-L-methionine = 5-methyluridine(54) in tRNA + S-adenosyl-L-homocysteine + H(+); uridine(747) in 23S rRNA + S-adenosyl-L-methionine = 5-methyluridine(747) in 23S rRNA + S-adenosyl-L-homocysteine + H(+); uridine(1939) in 23S rRNA + S-adenosyl-L-methionine = 5-methyluridine(1939) in 23S rRNA + S-adenosyl-L-homocysteine + H(+)
- Dcm, tRNA-C38 C5-methylase DNMT2/TRDMT1 (COG0270; EC 2.1.1.204): MROS_RS04845 (WP_014855614.1, 322 aa)
  cytidine(38) in tRNA + S-adenosyl-L-methionine = 5-methylcytidine(38) in tRNA + S-adenosyl-L-homocysteine + H(+)
- CmoB, tRNA-U34 carboxymethyltransferase CmoB (COG0500; EC 2.5.1.-): MROS_RS04910 (WP_014855626.1, 198 aa)
- CmoM, tRNA-U34 5-carboxymethoxyuridine methylase CmoM (COG2227; EC:2.1.1.-): MROS_RS13275 (WP_014857244.1, 250 aa)
- TapT, tRNA-U47 aminocarboxypropyltransferase TapT (COG1187; EC:2.5.1.25): MROS_RS02420 (WP_014855141.1, 192 aa), MROS_RS13110 (WP_226990956.1, 237 aa)
  a uridine in tRNA + S-adenosyl-L-methionine = a 3-[(3S)-3-amino-3-carboxypropyl]uridine in tRNA + S-methyl-5'-thioadenosine + H(+)
- TrmR, tRNA 5-hydroxyU34 O-methylase TrmR/YrrM (COG4122; EC 2.1.1.-): MROS_RS10090 (WP_014856621.1, 214 aa)
- TruA, tRNA-U38,U39,U40 pseudouridine synthase TruA (COG0101; EC 5.4.99.12): MROS_RS06145 (WP_014855863.1, 269 aa), MROS_RS09325 (WP_014856470.1, 244 aa)
  uridine(38/39/40) in tRNA = pseudouridine(38/39/40) in tRNA
- TruB, tRNA-U55 pseudouridine synthase TruB (COG0130; EC 5.4.99.25): MROS_RS08855 (WP_041356028.1, 233 aa)
  uridine(55) in tRNA = pseudouridine(55) in tRNA
Not found in this genome: MiaE (COG4445), TcdA (COG1179), Bud32 (COG3642), Pcc1 (COG2892), MnmC (COG4121), CCA1 (COG1746), Cgi121 (COG1617), Gcd14 (COG2519), Pus10 (COG1258), SEN2 (COG1676), SelU (COG2603), Tan1 (COG1818), Thg1 (COG4021), TiaS (COG1571), TmcA (COG1444), TmcAL (COG1323), Trl1 (COG5324), Trm5 (COG2520), Trm7 (COG0293), TrmFO (COG1206), TrmJ (COG0565), TrmK (COG2384), TrmL (COG0219), TrmN6 (COG4123), TrmO (COG1720), TrmY (COG1901), Trm1 (COG1867), Trm10 (COG2419), Trm14 (COG0116), TruD (COG0585), Tyw1 (COG0731), Tyw3 (COG1590),  (COG2117)
